Pentose phosphate pathway in Erythrobacter nanhaisediminis CGMCC 1 7715
Subsystem of EMBL GEMs Erythrobacter nanhaisediminis CGMCC 1 7715, a genome-scale metabolic model of Erythrobacter nanhaisediminis CGMCC 1 7715. It holds 12 reactions and 10 genes.
The model file names no subsystems; reactions are grouped by the subsystem or pathway that their identifiers have in BiGG, VMH, KEGG or MetaCyc, so a group may be only a fragment of its pathway.

reaction | equation | compartment | EC | gene rule | PMID
Sedoheptulose 1,7-bisphosphate D-glyceraldehyde-3-phosphate-lyase | Sedoheptulose 1,7-bisphosphate <=> Dihydroxyacetone phosphate + D-Erythrose 4-phosphate | cytosol | 4.1.2.13 | WP_090479980.1 | -
Transaldolase | Glyceraldehyde 3-phosphate + Sedoheptulose 7-phosphate <=> D-Erythrose 4-phosphate + D-Fructose 6-phosphate | cytosol | 2.2.1.2 | WP_090482431.1 | -
Transketolase | D-Erythrose 4-phosphate + D-Xylulose 5-phosphate <=> D-Fructose 6-phosphate + Glyceraldehyde 3-phosphate | cytosol | 2.2.1.1 | WP_090480338.1 | -
Transketolase | Alpha-D-Ribose 5-phosphate + D-Xylulose 5-phosphate <=> Glyceraldehyde 3-phosphate + Sedoheptulose 7-phosphate | cytosol | 2.2.1.1 | WP_090480338.1 | -
Glucose 6-phosphate dehydrogenase | D-Glucose 6-phosphate + NADP+ <=> 6-phospho-D-glucono-1,5-lactone + H+ + NADPH | cytosol | 1.1.1.49 | WP_090478080.1 | -
6-phosphogluconolactonase | 6-phospho-D-glucono-1,5-lactone + H2O => 6-Phospho-D-gluconate + H+ | cytosol | 3.1.1.31 | WP_090477896.1 | -
6-phosphogluconate dehydratase | 6-Phospho-D-gluconate => 2-Dehydro-3-deoxy-D-gluconate 6-phosphate + H2O | cytosol | 4.2.1.12 | WP_090478077.1 | -
2-dehydro-3-deoxy-phosphogluconate aldolase | 2-Dehydro-3-deoxy-D-gluconate 6-phosphate => Glyceraldehyde 3-phosphate + Pyruvate | cytosol | 4.1.2.55 | WP_090478072.1 | -
Glucose 6 phosphate isomerase | D-Glucose 6-phosphate <=> Beta D glucose 6 phosphate | cytosol | 5.3.1.9 | WP_090482836.1 | -
Beta-D-Glucose-6-phosphate NADP+ 1-oxoreductase | NADP+ + Beta D glucose 6 phosphate => 6-phospho-D-glucono-1,5-lactone + H+ + NADPH | cytosol | 1.1.1.49 | WP_090478080.1 | -
Ribose-5-phosphate isomerase | Alpha-D-Ribose 5-phosphate <=> D-Ribulose 5-phosphate | cytosol | 5.3.1.6 | WP_090482936.1 | -
Ribulose 5-phosphate 3-epimerase | D-Ribulose 5-phosphate <=> D-Xylulose 5-phosphate | cytosol | 5.1.3.1 | WP_090476921.1 | -

Genes: WP_090478072.1, WP_090478077.1, WP_090479980.1, WP_090478080.1, WP_090482836.1, WP_090477896.1, WP_090476921.1, WP_090482936.1, WP_090482431.1, WP_090480338.1